Photobacterium_phosphoreum_S39_bc34 (TheMEMOLab/SalmonMicrobialGenomeAtlas_SMGA): Pyrimidine catabolism
Organism: Photobacterium phosphoreum
11 reactions and 12 genes.

1. ATP:2-deoxy-5-hydroxymethylcytidine-5-diphosphate phosphotransferase
   2-Deoxy-5-hydroxymethylcytidine-5-diphosphate + ATP ⇌ 2-Deoxy-5-hydroxymethylcytidine-5-triphosphate + ADP  (cytosol)
   Genes: Photobacterium_phosphoreum_S39_bc34__testmultiplegenomes.RAST.CDS.1233

2. DUTP Diphosphatase, EC 3.6.1.-, 3.6.1.23, 3.6.1.9
   dUTP + H2O → dUMP + H+ + Diphosphate  (cytosol)
   Genes: Photobacterium_phosphoreum_S39_bc34__testmultiplegenomes.RAST.CDS.1988

3. 5-Nucleotidase (dUMP), EC 3.1.3.5, 3.1.3.89
   dUMP + H2O → Deoxyuridine + phosphate  (cytosol)
   Genes: Photobacterium_phosphoreum_S39_bc34__testmultiplegenomes.RAST.CDS.2343 or Photobacterium_phosphoreum_S39_bc34__testmultiplegenomes.RAST.CDS.2343 or (Photobacterium_phosphoreum_S39_bc34__testmultiplegenomes.RAST.CDS.3563 or Photobacterium_phosphoreum_S39_bc34__testmultiplegenomes.RAST.CDS.2806 or Photobacterium_phosphoreum_S39_bc34__testmultiplegenomes.RAST.CDS.2519 or Photobacterium_phosphoreum_S39_bc34__testmultiplegenomes.RAST.CDS.3185) or (Photobacterium_phosphoreum_S39_bc34__testmultiplegenomes.RAST.CDS.1895 or Photobacterium_phosphoreum_S39_bc34__testmultiplegenomes.RAST.CDS.2343 or Photobacterium_phosphoreum_S39_bc34__testmultiplegenomes.RAST.CDS.1265)

4. 5-Nucleotidase (UMP), EC 3.1.3.5
   H2O + UMP → phosphate + Uridine  (cytosol)
   Genes: (Photobacterium_phosphoreum_S39_bc34__testmultiplegenomes.RAST.CDS.2343 or Photobacterium_phosphoreum_S39_bc34__testmultiplegenomes.RAST.CDS.1895 or Photobacterium_phosphoreum_S39_bc34__testmultiplegenomes.RAST.CDS.1265) or (Photobacterium_phosphoreum_S39_bc34__testmultiplegenomes.RAST.CDS.3185 or Photobacterium_phosphoreum_S39_bc34__testmultiplegenomes.RAST.CDS.2519 or Photobacterium_phosphoreum_S39_bc34__testmultiplegenomes.RAST.CDS.2806 or Photobacterium_phosphoreum_S39_bc34__testmultiplegenomes.RAST.CDS.3563) or Photobacterium_phosphoreum_S39_bc34__testmultiplegenomes.RAST.CDS.2343

5. Pyrimidine-Nucleoside Phosphorylase (Uracil), EC 2.4.2.2, 2.4.2.3
   phosphate + Uridine ⇌ alpha-D-Ribose 1-phosphate + uracil  (cytosol)
   Genes: Photobacterium_phosphoreum_S39_bc34__testmultiplegenomes.RAST.CDS.2867

6. 5-Nucleotidase (dCMP), EC 3.1.3.5, 3.1.3.89
   dCMP + H2O → Deoxycytidine + phosphate  (cytosol)
   Genes: Photobacterium_phosphoreum_S39_bc34__testmultiplegenomes.RAST.CDS.2343 or (Photobacterium_phosphoreum_S39_bc34__testmultiplegenomes.RAST.CDS.3563 or Photobacterium_phosphoreum_S39_bc34__testmultiplegenomes.RAST.CDS.2806 or Photobacterium_phosphoreum_S39_bc34__testmultiplegenomes.RAST.CDS.2519 or Photobacterium_phosphoreum_S39_bc34__testmultiplegenomes.RAST.CDS.3185) or (Photobacterium_phosphoreum_S39_bc34__testmultiplegenomes.RAST.CDS.1265 or Photobacterium_phosphoreum_S39_bc34__testmultiplegenomes.RAST.CDS.1895 or Photobacterium_phosphoreum_S39_bc34__testmultiplegenomes.RAST.CDS.2343)

7. Deoxycytidine Deaminase, EC 3.5.4.5
   Deoxycytidine + H2O + H+ → Deoxyuridine + Ammonium  (cytosol)
   Genes: Photobacterium_phosphoreum_S39_bc34__testmultiplegenomes.RAST.CDS.295

8. 5-Nucleotidase (CMP), EC 3.1.3.5, 3.1.3.91
   CMP + H2O → Cytidine + phosphate  (cytosol)
   Genes: (Photobacterium_phosphoreum_S39_bc34__testmultiplegenomes.RAST.CDS.2343 or Photobacterium_phosphoreum_S39_bc34__testmultiplegenomes.RAST.CDS.1895 or Photobacterium_phosphoreum_S39_bc34__testmultiplegenomes.RAST.CDS.1265) or (Photobacterium_phosphoreum_S39_bc34__testmultiplegenomes.RAST.CDS.3185 or Photobacterium_phosphoreum_S39_bc34__testmultiplegenomes.RAST.CDS.2519 or Photobacterium_phosphoreum_S39_bc34__testmultiplegenomes.RAST.CDS.2806 or Photobacterium_phosphoreum_S39_bc34__testmultiplegenomes.RAST.CDS.3563) or Photobacterium_phosphoreum_S39_bc34__testmultiplegenomes.RAST.CDS.2343

9. Cytidine Deaminase, EC 3.5.4.5
   Cytidine + H2O + H+ → Ammonium + Uridine  (cytosol)
   Genes: Photobacterium_phosphoreum_S39_bc34__testmultiplegenomes.RAST.CDS.295

10. 5-Nucleotidase (dTMP), EC 3.1.3.35, 3.1.3.5, 3.1.3.89
   dTMP + H2O → phosphate + Thymidine  (cytosol)
   Genes: (Photobacterium_phosphoreum_S39_bc34__testmultiplegenomes.RAST.CDS.1265 or Photobacterium_phosphoreum_S39_bc34__testmultiplegenomes.RAST.CDS.1895 or Photobacterium_phosphoreum_S39_bc34__testmultiplegenomes.RAST.CDS.2343) or (Photobacterium_phosphoreum_S39_bc34__testmultiplegenomes.RAST.CDS.2519 or Photobacterium_phosphoreum_S39_bc34__testmultiplegenomes.RAST.CDS.3185 or Photobacterium_phosphoreum_S39_bc34__testmultiplegenomes.RAST.CDS.3563 or Photobacterium_phosphoreum_S39_bc34__testmultiplegenomes.RAST.CDS.2806) or Photobacterium_phosphoreum_S39_bc34__testmultiplegenomes.RAST.CDS.2343

11. Thymidine Phosphorylase, EC 2.4.2.2, 2.4.2.4
   phosphate + Thymidine ⇌ 2-Deoxy-D-ribose 1-phosphate + Thymine  (cytosol)
   Genes: Photobacterium_phosphoreum_S39_bc34__testmultiplegenomes.RAST.CDS.1343

Genes: Photobacterium_phosphoreum_S39_bc34__testmultiplegenomes.RAST.CDS.1233, Photobacterium_phosphoreum_S39_bc34__testmultiplegenomes.RAST.CDS.295, Photobacterium_phosphoreum_S39_bc34__testmultiplegenomes.RAST.CDS.1988, Photobacterium_phosphoreum_S39_bc34__testmultiplegenomes.RAST.CDS.2343, Photobacterium_phosphoreum_S39_bc34__testmultiplegenomes.RAST.CDS.3563, Photobacterium_phosphoreum_S39_bc34__testmultiplegenomes.RAST.CDS.2806, Photobacterium_phosphoreum_S39_bc34__testmultiplegenomes.RAST.CDS.2519, Photobacterium_phosphoreum_S39_bc34__testmultiplegenomes.RAST.CDS.3185, Photobacterium_phosphoreum_S39_bc34__testmultiplegenomes.RAST.CDS.1895, Photobacterium_phosphoreum_S39_bc34__testmultiplegenomes.RAST.CDS.1265, Photobacterium_phosphoreum_S39_bc34__testmultiplegenomes.RAST.CDS.2867, Photobacterium_phosphoreum_S39_bc34__testmultiplegenomes.RAST.CDS.1343